Organism: Chenopodium quinoa
Source: MapMan bin assignment (PLAZA 5.0)

Genes assigned to this bin (2):
- LOC110684171 (uncharacterized LOC110684171)
- LOC110688523 (uncharacterized LOC110688523)

MapMan bin: Cell cycle organisation > mitosis and meiosis > meiotic recombination > meiotic double strand break initiation > accessory protein (DFO)
Identifier: 13.3.5.2.5
Parent bin: Cell cycle organisation > mitosis and meiosis > meiotic recombination > meiotic double strand break initiation
